L-lysine degradation via saccharopine pathway in Escovopsis weberi

Class: Amino-acid degradation. Proteins placed by automatic annotation (unreviewed entries).

Other members. Genes: ESCO_002646 (A0A0M8MSE6)
